A KEGG organism pathway
Organism: Corynebacterium frankenforstense (Prokaryotes > Bacteria > Actinomycetota > Corynebacterium)
Derived from the reference map by orthology, which does not show that the pathway is active here.

## Reactions
L-Methionine => S-Adenosyl-L-methionine. Orthophosphate + Diphosphate + S-Adenosyl-L-methionine <=> ATP + L-Methionine + H2O (R00177, EC 2.5.1.6). Catalysed by S-adenosylmethionine synthetase: CFRA_05395.
cis-beta-D-Glucosyl-2-hydroxycinnamate => cis-2-Hydroxycinnamate. cis-beta-D-Glucosyl-2-hydroxycinnamate + H2O <=> cis-2-Hydroxycinnamate + D-Glucose (R04998, EC 3.2.1.21). Catalysed by beta-glucosidase: CFRA_01335.

This pathway is Biosynthesis of various plant secondary metabolites - Corynebacterium frankenforstense.
KEGG pathway cfk00999
Class: Metabolism > Biosynthesis of other secondary metabolites
